Propanoate metabolism - Aerosticca soli
KEGG pathway rbd00640
Organism: Aerosticca soli (Prokaryotes > Bacteria > other Gammaproteobacteria > Aerosticca)
Genes are placed on KEGG's reference pathway by orthology. The organism may not use every step.
Only part of this genome's gene assignments is listed here.
Class: Metabolism > Carbohydrate metabolism

Reactions
- Propenoyl-CoA <=> 3-Hydroxypropionyl-CoA. 3-Hydroxypropionyl-CoA <=> Propenoyl-CoA + H2O (R03045, EC 4.2.1.17). Catalysed by 3-hydroxyacyl-CoA dehydrogenase / enoyl-CoA hydratase / 3-hydroxybutyryl-CoA epimerase: ALSL_1954.
- Oxaloacetate + Propanoyl-CoA <=> 2-Methylcitrate. 2-Methylcitrate + CoA <=> Propanoyl-CoA + Oxaloacetate + H2O (R00931, EC 2.3.3.5). Catalysed by 2-methylcitrate synthase: ALSL_1656.
- 2-Methylcitrate => (Z)-But-2-ene-1,2,3-tricarboxylate. 2-Methylcitrate <=> (Z)-But-2-ene-1,2,3-tricarboxylate + H2O (R04424, EC 4.2.1.79). Catalysed by 2-methylcitrate dehydratase: ALSL_1653.
- (Z)-But-2-ene-1,2,3-tricarboxylate <=> (2S,3R)-3-Hydroxybutane-1,2,3-tricarboxylate. (2S,3R)-3-Hydroxybutane-1,2,3-tricarboxylate <=> (Z)-But-2-ene-1,2,3-tricarboxylate + H2O (R04425, EC 4.2.1.99). Catalysed by aconitate hydratase A / 2-methylisocitrate dehydratase: ALSL_2170.
- (2S,3R)-3-Hydroxybutane-1,2,3-tricarboxylate <=> Succinate. (2S,3R)-3-Hydroxybutane-1,2,3-tricarboxylate <=> Pyruvate + Succinate (R00409, EC 4.1.3.30). Catalysed by isocitrate/methylisocitrate lyase: ALSL_2360; methylisocitrate lyase: ALSL_1657.
- Propanoyl-CoA <=> Propionyladenylate. Propionyladenylate + CoA <=> AMP + Propanoyl-CoA (R00926, EC 6.2.1.1, 6.2.1.17). Catalysed by acetyl-CoA synthetase: ALSL_0014, ALSL_1206; propionyl-CoA synthetase: ALSL_1281.
- Propionyladenylate <=> Propanoate. ATP + Propanoate <=> Diphosphate + Propionyladenylate (R01354, EC 6.2.1.1, 6.2.1.17). Catalysed by acetyl-CoA synthetase: ALSL_0014, ALSL_1206; propionyl-CoA synthetase: ALSL_1281.
- Propanoyl phosphate <=> Propanoyl-CoA. Propanoyl-CoA + Orthophosphate <=> Propanoyl phosphate + CoA (R00921, EC 2.3.1.8). Catalysed by phosphate acetyltransferase: ALSL_0147.
- Thiamin diphosphate + 2-Oxobutanoate => 2-(alpha-Hydroxypropyl)thiamine diphosphate. 2-Oxobutanoate + Thiamin diphosphate <=> 2-(alpha-Hydroxypropyl)thiamine diphosphate + CO2 (R10996, EC 1.2.4.4). Catalysed by 2-oxoisovalerate dehydrogenase E1 component subunit alpha: ALSL_0692; 2-oxoisovalerate dehydrogenase E1 component subunit beta: ALSL_0691; 2-oxoisovalerate dehydrogenase E1 component: ALSL_1588.
- 2-(alpha-Hydroxypropyl)thiamine diphosphate + Enzyme N6-(lipoyl)lysine <=> Enzyme N6-(S-propyldihydrolipoyl)lysine + Thiamin diphosphate (R10997, EC 1.2.4.4). Catalysed by 2-oxoisovalerate dehydrogenase E1 component subunit alpha: ALSL_0692; 2-oxoisovalerate dehydrogenase E1 component subunit beta: ALSL_0691; 2-oxoisovalerate dehydrogenase E1 component: ALSL_1588.
- Enzyme N6-(S-propyldihydrolipoyl)lysine => Enzyme N6-(dihydrolipoyl)lysine + Propanoyl-CoA. Propanoyl-CoA + Enzyme N6-(dihydrolipoyl)lysine <=> CoA + Enzyme N6-(S-propyldihydrolipoyl)lysine (R10998, EC 2.3.1.168). Catalysed by 2-oxoisovalerate dehydrogenase E2 component (dihydrolipoyl transacylase): ALSL_0690.
- Enzyme N6-(dihydrolipoyl)lysine => Enzyme N6-(lipoyl)lysine. Enzyme N6-(dihydrolipoyl)lysine + NAD+ <=> Enzyme N6-(lipoyl)lysine + NADH + H+ (R07618, EC 1.8.1.4). Catalysed by dihydrolipoyl dehydrogenase: ALSL_0626, ALSL_0846.
- Propanoate <=> Propanoyl phosphate. ATP + Propanoate <=> ADP + Propanoyl phosphate (R01353, EC 2.7.2.1). Catalysed by acetate kinase: ALSL_0148.
- Propenoyl-CoA => Propanoyl-CoA. Propanoyl-CoA + NADP+ <=> Propenoyl-CoA + NADPH + H+ (R00919, EC 1.3.1.-). Catalysed by acrylyl-CoA reductase (NADPH): ALSL_0624.
- beta-Alanine <=> 3-Oxopropanoate. beta-Alanine + 2-Oxoglutarate <=> 3-Oxopropanoate + L-Glutamate (R00908, EC 2.6.1.19). Catalysed by 4-aminobutyrate aminotransferase / (S)-3-amino-2-methylpropionate transaminase / 5-aminovalerate transaminase: ALSL_1570.
- Acetyl-CoA => Malonyl-CoA. ATP + Acetyl-CoA + HCO3- <=> ADP + Orthophosphate + Malonyl-CoA (R00742, EC 6.4.1.2). Catalysed by acetyl-CoA carboxylase, biotin carboxylase subunit: ALSL_0133; acetyl-CoA carboxylase carboxyl transferase subunit alpha: ALSL_1292; acetyl-CoA carboxylase carboxyl transferase subunit beta: ALSL_0990; acetyl-CoA carboxylase biotin carboxyl carrier protein: ALSL_0132.
- Succinate <=> Succinyl-CoA. ATP + Succinate + CoA <=> ADP + Orthophosphate + Succinyl-CoA (R00405, EC 6.2.1.5). Catalysed by succinyl-CoA synthetase alpha subunit: ALSL_2304; succinyl-CoA synthetase beta subunit: ALSL_2305.

Modules complete in this genome
- Methylcitrate cycle (M00982)
